Glycine biosynthesis in Rhodovulum euryhalinum

Class: Amino-acid biosynthesis. Proteins placed by automatic annotation (unreviewed entries).

Sub-pathway: glycine from L-serine
Step 1 of 1: glycine hydroxymethyltransferase (EC 2.1.2.1). Genes: glyA (EV655_103113, A0A4R2KI86)
  (6R)-5,10-methylene-5,6,7,8-tetrahydrofolate + glycine + H2O = (6S)-5,6,7,8-tetrahydrofolate + L-serine [RHEA:15481]
